Organism: Brevibacterium rongguiense. Proteins placed by automatic annotation (unreviewed entries).

Other members. Genes: efp (GSY69_08805, A0A6N9H7R5)

Pathway: polypeptide chain elongation (protein biosynthesis) in Brevibacterium rongguiense.
